EMBL GEMs Acidiphilium angustum ATCC 35903: genome-scale metabolic model of Acidiphilium angustum ATCC 35903
Built automatically with CarveMe from the RefSeq genome (Machado et al. 2018, PMID 30192979).

The model has 1639 reactions, 1208 metabolites and 796 genes. Metabolites by compartment: cytosol 853, periplasm 195, extracellular space 160.
The model file names no subsystems; reactions are grouped by the subsystem or pathway that their identifiers have in BiGG, VMH, KEGG or MetaCyc, so a group may be only a fragment of its pathway.

Subsystems (reactions, genes):
- Exchange and demand reactions: 163, 0
- Cofactor and Prosthetic Group Biosynthesis: 127, 99
- Cell Envelope Biosynthesis: 123, 43
- Glycerophospholipid metabolism: 114, 17
- Transport, Inner Membrane: 107, 67
- Alternate Carbon Metabolism: 99, 83
- Transport, Outer Membrane Porin: 80, 6
- Nucleotide Salvage Pathway: 72, 48
- Membrane Lipid Metabolism: 53, 27
- Transport: 50, 41
- Lipopolysaccharide Biosynthesis / Recycling: 39, 17
- Arginine and proline metabolism: 34, 33
- Inorganic Ion Transport and Metabolism: 33, 13
- Transport, extracellular: 31, 14
- Murein Recycling: 25, 19
- Purine and Pyrimidine Biosynthesis: 21, 22
- Glycolysis / Gluconeogenesis: 20, 26
- Reactions with no subsystem: 19, 13
- Tyrosine, Tryptophan, and Phenylalanine Metabolism: 19, 20
- Oxidative Phosphorylation: 19, 35
- Valine, leucine, and isoleucine metabolism: 18, 19
- Lysine metabolism: 16, 11
- Histidine metabolism: 16, 17
- Methionine Metabolism: 15, 17
- Threonine and Lysine Metabolism: 14, 14
- PHAs Metabolism: 14, 1
- Transport, Outer Membrane: 12, 3
- Pentose phosphate pathway: 12, 12
- Folate Metabolism: 12, 9
- Murein Biosynthesis: 11, 7
- Glycine and Serine Metabolism: 10, 12
- Citric Acid Cycle: 9, 9
- Cysteine Metabolism: 9, 17
- Nitrogen metabolism: 9, 8
- Amino acids and related molecules: 9, 6
- Pyruvate metabolism: 7, 8
- Alanine and Aspartate Metabolism: 7, 10
- Lipids: 6, 4
- Vitamins and Cofactor Biosynthesis: 6, 4
- Carbohydrates and related molecules: 6, 5
- Anaplerotic Reactions: 6, 6
- Butanoate metabolism: 5, 3
- Methylglyoxal Metabolism: 5, 7
- Putative Transporters: 5, 2
- Polyprenyl Metabolism: 5, 2
- Valine, leucine and isoleucine degradation: 5, 4
- Fatty acid activation: 5, 4
- Aromatic Compound degradation: 4, 3
- Nucleotides and nucleic acids: 4, 6
- Purine metabolism: 4, 1
- Central Metabolism: 4, 5
- NAD Metabolism: 4, 2
- Aromatic Acid Breakdown: 3, 3
- Fatty Acid Degradation: 3, 6
- TCA cycle: 3, 5
- Glycerolipid metabolism: 3, 5
- Sulfur metabolism: 3, 2
- Other Amino Acid Metabolism: 3, 5
- Glycine, serine and threonine metabolism: 3, 3
- 4 hydroxyphenylacetate catabolism: 3, 3
- Pyrimidine catabolism: 3, 2
- Fructose and mannose metabolism: 3, 2
- Glutamate metabolism: 3, 4
- Glyoxylate Metabolism: 3, 4
- Glycine, serine, alanine, and threonine metabolism: 3, 3
- Tyrosine metabolism: 2, 2
- Propanoate metabolism: 2, 3
- Nucleotide Metabolism: 2, 2
- Nucleotides: 2, 3
- Amino Acid Metabolism: 2, 3
- Redox Metabolism: 2, 2
- Alternate Carbon and Nitrogen source, Amines and Polyamines Metabolism: 2, 2
- Membrane bioenergetics: 2, 1
- Pyrimidine metabolism: 2, 2
- Folate biosynthesis: 2, 1
- Riboflavin metabolism: 2, 2
- Galactose metabolism: 2, 0
- Glyoxylate and dicarboxylate metabolism: 2, 5
- Calvin cycle/Pentose phosphate pathway: 2, 1
- Biomass and maintenance functions: 2, 3
- Gluconeogenesis: 2, 2
- Fatty Acid Metabolism: 2, 0
- Respiration: 2, 2
- Aromatic Compounds Degradation, B Ketoadipate pathway: 1, 2
- Benzoate degradation: 1, 2
- Urea cycle and metabolism of amino groups: 1, 1
- Pyruvate Met: 1, 1
- Transport of unknown mechanism: 1, 0
- Coenzymes and prosthetic groups: 1, 1
- Purine metabolism (De novo): 1, 2
- IMP Biosynthesis: 1, 2
- Stickland Reaction: 1, 1
- beta-Alanine metabolism: 1, 0
- ARG transport: 1, 1
- Cellulose Metabolism: 1, 0
- Methane metabolism: 1, 6
- Wood Ljungadhl Pathway: 1, 1
- Energy Metabolism: 1, 0
- Glycolysis: 1, 2
- One carbon pool by folate: 1, 0
- Membrane Metabolism: 1, 0
- Terpenoid backbone biosynthesis: 1, 1
- Citrate cycle (TCA cycle): 1, 1
- Inositol phosphate metabolism: 1, 1
- 1 2 Propanediol Catabolism: 1, 1
- Inositol Metabolism: 1, 1
- Nicotinate and nicotinamide metabolism: 1, 1
- Channel-type facilitator: 1, 1
- Other: 1, 0
- Glutathione metabolism: 1, 2
- Vitamin B6 metabolism: 1, 1
- Alternate Carbon source: 1, 0
- Carbon fixation: 1, 2
- Pentose and glucuronate interconversions: 1, 1
- Secondary transporters: 1, 0
- Alanine, aspartate and glutamate metabolism: 1, 1
- Oxidoreduction of electron transfer metabolites: 1, 1
- Photosynthesis: 1, 0
- Phosphate and sulfur: 1, 2
- Lipopolysaccharide biosynthesis: 1, 1
- Cofactor and Prosthetic Group Metabolism: 1, 2
- ATP-driven transport: 1, 5
- Tryptophan metabolism: 1, 2
- UREA CYCLE: 1, 3
- Transport, ABC system: 1, 5

Biomass reaction Biomass reaction: 0.000215957 10-Formyltetrahydrofolate + 0.497466 L-Alanine + 0.000215957 S-Adenosyl-L-methionine + 0.286451 L-Arginine + 0.233442 L-Asparagine + 0.233442 L-Aspartate + 52.4155 ATP + 0.00504062 Calcium + 0.00504062 Chloride + 0.000557809 Coenzyme A + 9.68419e-05 Co2+ + 0.129292 CTP + 0.000686609 Cu2+ + 0.0886878 L-Cysteine + 0.0253397 DATP + 0.0261638 DCTP + 0.0261638 DGTP + 0.0253397 DTTP + 0.000215957 Flavin adenine dinucleotide oxidized + 0.00650293 Fe2+ + 0.00756142 Fe3+ + 0.254849 L-Glutamine + 0.254849 L-Glutamate + 0.59329 Glycine + 0.208303 GTP + 47.0666 H2O + 0.0917461 L-Histidine + 0.281354 L-Isoleucine + 0.189029 Potassium + 0.436303 L-Leucine + 0.332324 L-Lysine + 0.148832 L-Methionine + 0.00840103 Magnesium + 0.000215957 5,10-Methylenetetrahydrofolate + 0.000669178 Mn2+ + 9.68419e-05 Menaquinol 8 + 0.00177318 Nicotinamide adenine dinucleotide + 0.000432883 Nicotinamide adenine dinucleotide phosphate + 0.179414 L-Phenylalanine + 0.214074 L-Proline + 0.000215957 Pyridoxal 5'-phosphate + 0.000215957 Riboflavin + 0.208977 L-Serine + 0.004201 Sulfate + 0.000215957 5,6,7,8-Tetrahydrofolate + 0.000215957 Thiamine diphosphate + 0.245675 L-Threonine + 0.0550478 L-Tryptophan + 0.133541 L-Tyrosine + 0.0968419 Undecaprenyl-diphospho-N-acetylmuramoyl-(N-acetylglucosamine)-L-ala-D-glu-meso-2,6-diaminopimeloyl-D-ala-D-ala + 0.139553 UTP + 0.409798 L-Valine + 0.000330231 Zinc => 52.2462 ADP + 52.2462 H+ + 52.242 Phosphate + 0.749462 Diphosphate